A KEGG organism pathway
Organism: Corynebacterium halotolerans (Prokaryotes > Bacteria > Actinomycetota > Corynebacterium)
Derived from the reference map by orthology, which does not show that the pathway is active here.

Reaction sequence 1
1. Decaprenol phosphate + UDP-N-acetyl-D-glucosamine => GlcNAc-pyrophosphoryldecaprenol. UDP-N-acetyl-D-glucosamine + Decaprenol phosphate <=> UMP + GlcNAc-pyrophosphoryldecaprenol (R12075, EC 2.7.8.35). Catalysed by UDP-GlcNAc:undecaprenyl-phosphate/decaprenyl-phosphate GlcNAc-1-phosphate transferase: A605_06125.
2. GlcNAc-pyrophosphoryldecaprenol + dTDP-L-rhamnose => Rhamnosyl-N-acetyl-glucosaminyl-decaprenyl diphosphate. dTDP-L-rhamnose + GlcNAc-pyrophosphoryldecaprenol <=> dTDP + Rhamnosyl-N-acetyl-glucosaminyl-decaprenyl diphosphate (R12077, EC 2.4.1.289). Catalysed by N-acetylglucosaminyl-diphospho-decaprenol L-rhamnosyltransferase: A605_03655.
3. Rhamnosyl-N-acetyl-glucosaminyl-decaprenyl diphosphate + UDP-alpha-D-galactofuranose => Glycolipid 3. UDP-alpha-D-galactofuranose + Rhamnosyl-N-acetyl-glucosaminyl-decaprenyl diphosphate <=> UDP + Glycolipid 3 (R12078, EC 2.4.1.287). Catalysed by rhamnopyranosyl-N-acetylglucosaminyl-diphospho-decaprenol beta-1,3/1,4-galactofuranosyltransferase: A605_01315.
4. Glycolipid 3 => Glycolipid 4. UDP-alpha-D-galactofuranose + Glycolipid 3 <=> UDP + Glycolipid 4 (R12079, EC 2.4.1.287). Catalysed by rhamnopyranosyl-N-acetylglucosaminyl-diphospho-decaprenol beta-1,3/1,4-galactofuranosyltransferase: A605_01315.
5. Glycolipid 4 => Glycolipid 5. UDP-alpha-D-galactofuranose + Glycolipid 4 <=> UDP + Glycolipid 5 (R12080, EC 2.4.1.288). Catalysed by galactofuranosylgalactofuranosylrhamnosyl-N-acetylglucosaminyl-diphospho-decaprenol beta-1,5/1,6-galactofuranosyltransferase: A605_13135.

Further reactions
- AGP + Trehalose monomycolate => mAGP. Trehalose monomycolate + AGP <=> alpha,alpha-Trehalose + mAGP (R13278, EC 2.3.1.-). Catalysed by diacylglycerol O-acyltransferase / trehalose O-mycolyltransferase / mycolyltransferase Ag85: A605_13115.

Other genes on the map
- A605_01275: arabinofuranosyl transferase A [K13686; EC 2.4.2.46]
- A605_13120: hypothetical protein [K13687; EC 2.4.2.-]
- A605_08175: hypothetical protein [K16647; EC 2.4.2.47]
- A605_12940: hypothetical protein [K16648; EC 2.4.2.-]
- A605_03645: hypothetical protein [K27775]

The pathway described above: Arabinogalactan biosynthesis - Mycobacterium - Corynebacterium halotolerans
KEGG pathway chn00572
Class: Metabolism > Glycan biosynthesis and metabolism

Just like lipoarabinomannan (map00571), arabinogalactan (AG) is a major heteropolysaccharide found on the mycobacterium cell wall. AG consists of a linear galactan chain of galactofuranosyl (Galf) residues covalently connected to peptidoglycan (PG), with branches of three similar arabinan chains comprising arabinofuranosyl (Araf) residues. The non-reducing ends of arabinans are often covalently attached to the long fatty acids of mycolic acids. Thus, the covalently linked network of PG and mycolylated AG, termed the mycolyl-arabinogalactan-peptidoglycan (mAGP) complex, forms an exceptionally robust cell wall and provides a permeability barrier to antibiotics.

Modules complete in this genome
- Galactofuranan biosynthesis, decaprenyl phosphate + UDP-GlcNAc (+ dTDP-Rha/UDP-Galf) => GL-5 (M00888)
